Tetrahydrofolate interconversion in Fusarium verticillioides 7600

Class: One-carbon metabolism. Proteins placed by automatic annotation (unreviewed entries).

Member: glycine hydroxymethyltransferase (EC 2.1.2.1). Genes: FVEG_02585 (W7LKR4), FVEG_02339 (W7LVX0), FVEG_04963 (W7M7F7)
  (6R)-5,10-methylene-5,6,7,8-tetrahydrofolate + glycine + H2O = (6S)-5,6,7,8-tetrahydrofolate + L-serine [RHEA:15481]
Member: formate--tetrahydrofolate ligase (EC 6.3.4.3). Genes: FVEG_02948 (W7LYX3)
  (6S)-5,6,7,8-tetrahydrofolate + formate + ATP = (6R)-10-formyltetrahydrofolate + ADP + phosphate [RHEA:20221]
Other members. Genes: FVEG_04126 (W7M3W2), FVEG_08038 (W7MAW1)
